16bestgem Nannochloropsis gaditana: Bifidobacterium shunt
Organism: Microchloropsis gaditana
11 reactions and 52 genes.

1. transketolase (1TRANSKETO-RXN)
   D-sedoheptulose 7-phosphate + D-glyceraldehyde 3-phosphate <=> D-ribose 5-phosphate + D-xylulose 5-phosphate  (cytosol)
   Genes: (Naga_100064g23) or (Naga_100001g128) or (Naga_101096g3) or (Naga_100062g4) or (Naga_100130g6)

2. ribose-5-phosphate isomerase (RIB5PISOM-RXN)
   D-ribose 5-phosphate <=> D-ribulose 5-phosphate  (cytosol)
   Genes: (Naga_100018g63) or (Naga_100032g3) or (Naga_102459g1)

3. ribulose-phosphate 3-epimerase (RIBULP3EPIM-RXN)
   D-ribulose 5-phosphate <=> D-xylulose 5-phosphate  (cytosol)
   Genes: (Naga_100092g19 and Naga_100068g9) or (Naga_100485g2) or (Naga_100092g19) or (Naga_100068g9)

4. enolase (2PGADEHYDRAT-RXN)
   2-phospho-D-glycerate <=> phosphoenolpyruvate + H2O  (cytosol)
   Genes: (Naga_100009g67) or (Naga_100022g39) or (Naga_100017g85)

5. pyruvate kinase (PEPDEPHOS-RXN)
   H+ + phosphoenolpyruvate + ADP => pyruvate + ATP  (cytosol)
   Genes: (Naga_100072g23) or (Naga_100200g7) or (Naga_100197g3) or (Naga_100069g7) or (Naga_100035g36 and Naga_100200g7) or (Naga_100029g9) or (Naga_100035g36)

6. phosphoglycerate mutase (3PGAREARR-RXN)
   2-phospho-D-glycerate <=> 3-phospho-D-glycerate  (cytosol)
   Genes: (Naga_100069g1) or (Naga_100172g4) or (Naga_100011g26) or (Naga_100025g22) or (Naga_102489g1) or (Naga_100058g4) or (Naga_100050g24)

7. phosphoglycerate kinase (PHOSGLYPHOS-RXN)
   3-phospho-D-glycerate + ATP <=> 3-phospho-D-glyceroyl phosphate + ADP  (cytosol)
   Genes: (Naga_100410g3) or (Naga_100064g4) or (Naga_100172g8) or (Naga_100002g34) or (Naga_100313g7) or (Naga_100014g18) or (Naga_100002g56)

8. D-Glyceraldehyde-3-phosphate:NAD+ oxidoreductase(phosphorylating) (GAPOXNPHOSPHN-RXN)
   D-glyceraldehyde 3-phosphate + phosphate + NAD+ <=> H+ + 3-phospho-D-glyceroyl phosphate + NADH  (cytosol)
   Genes: (Naga_100009g61) or (Naga_100257g1) or (Naga_100081g16) or (Naga_100081g17) or (Naga_100011g1 and Naga_103287g1) or (Naga_100001g84) or (Naga_100001g58)

9. glucokinase (GLUCOKIN-RXN)
   D-glucopyranose + ATP => D-glucopyranose 6-phosphate + ADP + H+  (cytosol)
   Genes: (Naga_100119g19) or (Naga_100379g2) or (Naga_100170g2) or (Naga_100529g1) or (Naga_100082g23) or (Naga_100285g1)

10. glucose-6-phosphate isomerase (PGLUCISOM-RXN)
   α-D-glucose 6-phosphate <=> β-D-fructofuranose 6-phosphate  (cytosol)
   Genes: (Naga_100003g157) or (Naga_100305g6) or (Naga_100003g157 and Naga_100305g6)

11. transaldolase (TRANSALDOL-RXN)
   D-sedoheptulose 7-phosphate + D-glyceraldehyde 3-phosphate <=> β-D-fructofuranose 6-phosphate + D-erythrose 4-phosphate  (cytosol)
   Genes: (Naga_100017g20) or (Naga_100215g12)